# Cell cycle - Caulobacter - Phaeobacter inhibens DSM 17395
KEGG pathway pga04112
Organism: Phaeobacter inhibens DSM 17395 (Prokaryotes > Bacteria > Alphaproteobacteria > Phaeobacter)
The steps and any description are KEGG's general ones. This genome's genes are matched to them by orthology.
Class: Cellular Processes > Cell growth and death

Interactions and regulation (reference wiring, genes placed by orthology)
* dnaA induces expression of gcrA and dnaB.
* gcrA induces expression of ctrA.
* gcrA represses expression of dnaB.
* ctrA induces expression of ftsQ, ftsZ, ftsA, ftsw, murG, babI, PGA1_c06160 [flp]/PGA1_c06170 [flp] and pleD.
* PGA1_c15240 [cckA] activates PGA1_c15530 [chpT] by phosphorylation.
* PGA1_c15530 [chpT] activates ctrA by phosphorylation.
* lon inhibits babI.
* The complex of clpP + clpX inhibits ctrA.

Genes
* lon (PGA1_c20540): ATP-dependent protease La [K01338; EC 3.4.21.53]
* clpP (PGA1_c12520): ATP-dependent Clp protease proteolytic subunit [K01358; EC 3.4.21.92]
* dnaA (PGA1_c00010): chromosomal replication initiator protein DnaA [K02313]
* dnaB (PGA1_c10890): replicative DNA helicase DnaB [K02314; EC 5.6.2.3]
* pleD (PGA1_c08540): response regulator PleD [K02488; EC 2.7.7.65]
* murG (PGA1_c09610): UDP-N-acetylglucosamine--N-acetylmuramyl-(pentapeptide) pyrophosphoryl-undecaprenol N-acetylglucosamine transferase MurG [K02563; EC 2.4.1.227]
* PGA1_c06160: hypothetical protein [K02651]
* PGA1_c06170: hypothetical protein [K02651]
* ftsZ (PGA1_c09690): cell division protein FtsZ [K03531]
* clpX (PGA1_c12530): ATP-dependent Clp protease ATP-binding subunit ClpX [K03544]
* ftsw (PGA1_c09600): cell division protein ftsW [K03588; EC 2.4.99.28]
* ftsQ (PGA1_c09670): putative cell division protein FtsQ [K03589]
* ftsA (PGA1_c09680): celldivision protein FtsA [K03590]
* PGA1_c14260: peptidase M50 [K11749; EC 3.4.24.-]
* babI (PGA1_c33570): modification methylase BabI [K13581; EC 2.1.1.72]
* gcrA (PGA1_c24260): GcrA cell cycle regulator [K13583]
* ctrA (PGA1_c14360): cell cycle response regulator [K13584]
* PGA1_c15240: two-component system histidine kinase / response regulator [K13587; EC 2.7.13.3]
* PGA1_c15530: hypothetical protein [K13588]
